MapMan bin: Phytohormone action > cytokinin > perception and signal transduction > A-type ARR response regulator
Species: Physcomitrium patens
Database: MapMan bin assignment (MapMan store resource 542)
Identifier: 11.4.2.5
Parent bin: Phytohormone action > cytokinin > perception and signal transduction

Genes assigned to this bin (7):
pp3c19_17660v3.1 pp3c20_13600v3.1 pp3c20_19070v3.1 pp3c22_9010v3.1 pp3c23_6230v3.1 pp3c23_6560v3.1 pp3c8_11160v3.1
